N(7)-methylguanine-tRNA biosynthesis in Orycteropus afer afer

Class: tRNA modification. Proteins placed by automatic annotation (unreviewed entries).

Member: tRNA (guanine(46)-N(7))-methyltransferase (EC 2.1.1.33). Genes: METTL1 (A0A8B7AJR6)
  guanosine(46) in tRNA + S-adenosyl-L-methionine = N(7)-methylguanosine(46) in tRNA + S-adenosyl-L-homocysteine [RHEA:42708]
Other members. Genes: WDR4 (A0A8B7ADC2)
